L-cysteine biosynthesis in Klenkia taihuensis

Class: Amino-acid biosynthesis. Proteins placed by automatic annotation (unreviewed entries).

Sub-pathway: L-cysteine from L-homocysteine and L-serine
Step 1 of 2: cystathionine beta-synthase (EC 4.2.1.22). Genes: SAMN05661030_1322 (A0A1I1K8F5)
  L-homocysteine + L-serine = L,L-cystathionine + H2O [RHEA:10112]
